Peptidoglycan biosynthesis in Alterirhizorhabdus solaris

Class: Cell wall biogenesis. Proteins placed by automatic annotation (unreviewed entries).

Member: D-alanine--D-alanine ligase (EC 6.3.2.4). Genes: ddl (FOY91_15240, A0A558QYL9)
  2 D-alanine + ATP = D-alanyl-D-alanine + ADP + phosphate + H(+) [RHEA:11224]
Member: UDP-N-acetylmuramate dehydrogenase (EC 1.3.1.98). Genes: murB (FOY91_15680, A0A558QXV2), murB (FOY91_15235, A0A558QYP0)
  UDP-N-acetyl-alpha-D-muramate + NADP(+) = UDP-N-acetyl-3-O-(1-carboxyvinyl)-alpha-D-glucosamine + NADPH + H(+) [RHEA:12248]
Member: glutamate racemase (EC 5.1.1.3). Genes: murI (FOY91_14395, A0A558QZD2)
  L-glutamate = D-glutamate [RHEA:12813]
Member: UDP-N-acetylmuramoyl-L-alanine--D-glutamate ligase (EC 6.3.2.9). Genes: murD (FOY91_15210, A0A558QYM0)
  UDP-N-acetyl-alpha-D-muramoyl-L-alanine + D-glutamate + ATP = UDP-N-acetyl-alpha-D-muramoyl-L-alanyl-D-glutamate + ADP + phosphate + H(+) [RHEA:16429]
Member: UDP-N-acetylglucosamine 1-carboxyvinyltransferase (EC 2.5.1.7). Genes: murA (FOY91_11320, A0A558R3B8)
  phosphoenolpyruvate + UDP-N-acetyl-alpha-D-glucosamine = UDP-N-acetyl-3-O-(1-carboxyvinyl)-alpha-D-glucosamine + phosphate [RHEA:18681]
Member: UDP-N-acetylmuramate--L-alanine ligase (EC 6.3.2.8). Genes: murC (FOY91_15225, A0A558QYF6)
  UDP-N-acetyl-alpha-D-muramate + L-alanine + ATP = UDP-N-acetyl-alpha-D-muramoyl-L-alanine + ADP + phosphate + H(+) [RHEA:23372]
Member: UDP-N-acetylmuramoyl-L-alanyl-D-glutamate--2,6-diaminopimelate ligase (EC 6.3.2.13). Genes: murE (FOY91_15195, A0A558QYB3)
  UDP-N-acetyl-alpha-D-muramoyl-L-alanyl-D-glutamate + meso-2,6-diaminopimelate + ATP = UDP-N-acetyl-alpha-D-muramoyl-L-alanyl-gamma-D-glutamyl-meso-2,6-diaminopimelate + ADP + phosphate + H(+) [RHEA:23676]
Member: peptidoglycan glycosyltransferase (EC 2.4.99.28). Genes: mtgA (FOY91_16415, A0A558QWT1), FOY91_13950 (A0A558QZZ7), FOY91_08645 (A0A558R681), FOY91_07380 (A0A558R7R2), pbpC (FOY91_04530, A0A558RAD4), rodA (FOY91_00740, A0A558RDI1)
  [GlcNAc-(1->4)-Mur2Ac(oyl-L-Ala-gamma-D-Glu-L-Lys-D-Ala-D-Ala)](n)-di-trans,octa-cis-undecaprenyl diphosphate + beta-D-GlcNAc-(1->4)-Mur2Ac(oyl-L-Ala-gamma-D-Glu-L-Lys-D-Ala-D-Ala)-di-trans,octa-cis-undecaprenyl diphosphate = [GlcNAc-(1->4)-Mur2Ac(oyl-L-Ala-gamma-D-Glu-L-Lys-D-Ala-D-Ala)](n+1)-di-trans,octa-cis-undecaprenyl diphosphate + di-trans,octa-cis-undecaprenyl diphosphate + H(+) [RHEA:23708]
Member: UDP-N-acetylmuramoyl-tripeptide--D-alanyl-D-alanine ligase (EC 6.3.2.10). Genes: murF (FOY91_15200, A0A558QYG3)
  D-alanyl-D-alanine + UDP-N-acetyl-alpha-D-muramoyl-L-alanyl-gamma-D-glutamyl-meso-2,6-diaminopimelate + ATP = UDP-N-acetyl-alpha-D-muramoyl-L-alanyl-gamma-D-glutamyl-meso-2,6-diaminopimeloyl-D-alanyl-D-alanine + ADP + phosphate + H(+) [RHEA:28374]
Member: phospho-N-acetylmuramoyl-pentapeptide-transferase (EC 2.7.8.13). Genes: mraY (FOY91_15205, A0A558QYB7)
  UDP-N-acetyl-alpha-D-muramoyl-L-alanyl-gamma-D-glutamyl-meso-2,6-diaminopimeloyl-D-alanyl-D-alanine + di-trans,octa-cis-undecaprenyl phosphate = di-trans,octa-cis-undecaprenyl diphospho-N-acetyl-alpha-D-muramoyl-L-alanyl-D-glutamyl-meso-2,6-diaminopimeloyl-D-alanyl-D-alanine + UMP [RHEA:28386]
Member: undecaprenyldiphospho-muramoylpentapeptide beta-N-acetylglucosaminyltransferase (EC 2.4.1.227). Genes: murG (FOY91_15220, A0A558QYH2)
  di-trans,octa-cis-undecaprenyl diphospho-N-acetyl-alpha-D-muramoyl-L-alanyl-D-glutamyl-meso-2,6-diaminopimeloyl-D-alanyl-D-alanine + UDP-N-acetyl-alpha-D-glucosamine = di-trans,octa-cis-undecaprenyl diphospho-[N-acetyl-alpha-D-glucosaminyl-(1->4)]-N-acetyl-alpha-D-muramoyl-L-alanyl-D-glutamyl-meso-2,6-diaminopimeloyl-D-alanyl-D-alanine + UDP + H(+) [RHEA:31227]
Other members. Genes: FOY91_17770 (A0A558QV91), FOY91_15670 (A0A558QY02), murJ (FOY91_14095, A0A558QZN2), FOY91_12125 (A0A558R277), FOY91_11215 (A0A558R3D6), FOY91_07875 (A0A558R738), FOY91_01585 (A0A558RD91), FOY91_00830 (A0A558RE07)
